Hydrogen sulfide biosynthesis in Aurantiacibacter xanthus

Class: Sulfur metabolism. Proteins placed by automatic annotation (unreviewed entries).

Sub-pathway: sulfite from sulfate
Step 1 of 3: sulfate adenylyltransferase (EC 2.7.7.4); adenylyl-sulfate kinase (EC 2.7.1.25). Genes: cysN (D2V17_04575, A0A3A1P9U2)
  sulfate + ATP + H(+) = adenosine 5'-phosphosulfate + diphosphate [RHEA:18133]
  adenosine 5'-phosphosulfate + ATP = 3'-phosphoadenylyl sulfate + ADP + H(+) [RHEA:24152]
